L-threonine biosynthesis in Microvirga subterranea

Class: Amino-acid biosynthesis. Proteins placed by automatic annotation (unreviewed entries).

Sub-pathway: L-threonine from L-aspartate
Step 1 of 5: aspartate kinase (EC 2.7.2.4). Genes: DES45_101120 (A0A370HTL0)
  L-aspartate + ATP = 4-phospho-L-aspartate + ADP [RHEA:23776]
Step 2 of 5: aspartate-semialdehyde dehydrogenase (EC 1.2.1.11). Genes: asd (DES45_101559, A0A370HWF4)
  L-aspartate 4-semialdehyde + phosphate + NADP(+) = 4-phospho-L-aspartate + NADPH + H(+) [RHEA:24284]
Step 4 of 5: homoserine kinase (EC 2.7.1.39). Genes: thrB (DES45_106380, A0A370HK55)
  L-homoserine + ATP = O-phospho-L-homoserine + ADP + H(+) [RHEA:13985]
Step 5 of 5: threonine synthase (EC 4.2.3.1). Genes: DES45_106387 (A0A370HIU4)
  O-phospho-L-homoserine + H2O = L-threonine + phosphate [RHEA:10840]

Not placed at a step:
Other members. Genes: DES45_10352 (A0A370HMY2)
